Pathway: Selenocompound metabolism - Nocardioides panacisoli
KEGG pathway npc00450
Organism: Nocardioides panacisoli (Prokaryotes > Bacteria > Actinomycetota > Nocardioides)
Genes are placed on KEGG's reference pathway by orthology. The organism may not use every step.
Class: Metabolism > Metabolism of other amino acids

Reactions
- L-Selenocysteine => L-Alanine + Hydrogen selenide. L-Selenocysteine + Reduced acceptor <=> Hydrogen selenide + L-Alanine + Acceptor (R03599, EC 4.4.1.16). Catalysed by cysteine desulfurase / selenocysteine lyase: KUV85_04675.
- Selenate => Adenylyl selenate. ATP + Selenate <=> Diphosphate + Adenylyl selenate (R04929, EC 2.7.7.4). Catalysed by sulfate adenylyltransferase subunit 1: KUV85_16820; sulfate adenylyltransferase subunit 2: cysD (KUV85_16825); sulfate adenylyltransferase: cysC (KUV85_16850).
- L-Selenocysteine => L-Selenocystathionine. O-Phosphorylhomoserine + L-Selenocysteine <=> L-Selenocystathionine + Orthophosphate (R04944, EC 2.5.1.48). Catalysed by cystathionine gamma-synthase: KUV85_00255, KUV85_02400.
- Selenohomocysteine => L-Selenomethionine. Selenohomocysteine + 5-Methyltetrahydropteroyltri-L-glutamate <=> L-Selenomethionine + Tetrahydropteroyltri-L-glutamate (R09365, EC 2.1.1.13). Catalysed by 5-methyltetrahydrofolate--homocysteine methyltransferase: metH (KUV85_04970).
- L-Selenomethionine => Selenomethionyl-tRNA(Met). ATP + L-Selenomethionine + tRNA(Met) <=> AMP + Diphosphate + Selenomethionyl-tRNA(Met) (R04773, EC 6.1.1.10). Catalysed by methionyl-tRNA synthetase: metG (KUV85_01245).
- L-Selenocysteine => L-Selenocystathionine. O-Succinyl-L-homoserine + L-Selenocysteine <=> L-Selenocystathionine + Succinate (R04946, EC 2.5.1.48). Catalysed by cystathionine gamma-synthase: KUV85_00255, KUV85_02400.
- Selenite => Hydrogen selenide. Hydrogen selenide + 3 NADP+ + 3 H2O <=> Selenite + 3 NADPH + 5 H+ (R03596, EC 1.8.1.9). Catalysed by thioredoxin reductase (NADPH): trxB (KUV85_13260).
- Methylselenic acid => Methaneselenol. 2 NADPH + 2 H+ + Methylselenic acid <=> 2 NADP+ + 2 H2O + Methaneselenol (R09372, EC 1.8.1.9). Catalysed by thioredoxin reductase (NADPH): trxB.
